Cellulophaga baltica 18
=======================

Carbohydrate-active enzymes of this genome, by CAZy family (locus or protein name [GenBank protein]).
Taxonomy ID: 1348584
Lineage: cellular organisms; Bacteria; Pseudomonadati; FCB group; Bacteroidota/Chlorobiota group; Bacteroidota; Flavobacteriia; Flavobacteriales; Flavobacteriaceae; Cellulophaga; Cellulophaga baltica
Glycoside Hydrolases (GH) in 80 proteins; GlycosylTransferases (GT) in 44 proteins; Polysaccharide Lyases (PL) in 10 proteins; Carbohydrate Esterases (CE) in 4 proteins; Carbohydrate-Binding Modules (CBM) in 15 proteins

GH1 (1): M666_01870 [AIZ40432.1]
GH2 (6): M666_09700 [AIZ41833.1]; M666_09710 [AIZ41835.1]; M666_09770 [AIZ41846.1]; M666_09785 [AIZ41849.1]; M666_09905 [AIZ41871.1]; M666_10635 [AIZ41999.1]
GH3 (7): M666_09870 [AIZ43722.1]; M666_19645 [AIZ43863.1]; M666_00220 [AIZ40140.1]; M666_12185 [AIZ42278.1]; M666_00010 [AIZ40111.1]; M666_06415 [AIZ41236.1]; M666_12965 [AIZ43767.1]
GH5 (2): M666_10995 [AIZ42064.1]; M666_11930 [AIZ42235.1]
GH10 (1): M666_02140 [AIZ40479.1]
GH13 (4): M666_02750 [AIZ40587.1]; M666_09980 [AIZ41884.1]; M666_10685 [AIZ42008.1]; M666_18000 [AIZ43276.1]
GH15 (1): M666_18290 [AIZ43327.1]
GH16 (8): M666_09850 [AIZ41861.1]; M666_09665 [AIZ43720.1]; M666_00215 [AIZ40139.1]; M666_09600 [AIZ41814.1]; M666_09625 [AIZ41819.1]; M666_12860 [AIZ42391.1]; M666_16295 [AIZ42980.1]; M666_19515 [AIZ43545.1]
GH20 (1): M666_18870 [AIZ43430.1]
GH23 (1): M666_18170 [AIZ43844.1]
GH23+CBM50+CBM50 (1): M666_05220 [AIZ41009.1]
GH26 (1): M666_02105 [AIZ40472.1]
GH28 (2): M666_09660 [AIZ41826.1]; M666_09675 [AIZ41828.1]
GH29 (7): M666_19650 [AIZ43567.1]; M666_19655 [AIZ43568.1]; M666_09580 [AIZ41810.1]; M666_09615 [AIZ41817.1]; M666_09635 [AIZ41821.1]; M666_09640 [AIZ41822.1]; M666_00075 [AIZ40115.1]
GH31 (1): M666_11365 [AIZ42134.1]
GH32 (1): M666_02525 [AIZ40546.1]
GH37 (1): M666_06945 [AIZ41331.1]
GH39 (1): M666_00015 [AIZ43599.1]
GH43 (1): M666_02150 [AIZ40481.1]
GH43+CBM91 (1): M666_02110 [AIZ40473.1]
GH63 (1): M666_15720 [AIZ42888.1]
GH65 (1): M666_02755 [AIZ40588.1]
GH73+CBM50 (1): M666_01885 [AIZ40435.1]
GH82 (2): M666_16290 [AIZ42979.1]; M666_12445 [AIZ42321.1]
GH86 (1): M666_09755 [AIZ41843.1]
GH88 (1): M666_19770 [AIZ43587.1]
GH92 (1): M666_19660 [AIZ43569.1]
GH95 (1): M666_00030 [AIZ43601.1]
GH97 (1): M666_00100 [AIZ40119.1]
GH113 (1): M666_02570 [AIZ40555.1]
GH114 (1): M666_00630 [AIZ40209.1]
GH115 (1): M666_19635 [AIZ43566.1]
GH117 (5): M666_09655 [AIZ41825.1]; M666_09705 [AIZ41834.1]; M666_09715 [AIZ41836.1]; M666_19765 [AIZ43586.1]; M666_09900 [AIZ41870.1]
GH127 (2): M666_19505 [AIZ43859.1]; M666_19520 [AIZ43546.1]
GH130 (1): M666_07390 [AIZ41409.1]
GH144 (2): M666_06405 [AIZ41234.1]; M666_06400 [AIZ41233.1]
GH171 (1): M666_00725 [AIZ40226.1]
GH173 (2): M666_07395 [AIZ41410.1]; M666_07385 [AIZ41408.1]
GHnc (1): M666_04660 [AIZ40913.1]
GT1 (1): M666_01875 [AIZ40433.1]
GT2 (18): M666_03465 [AIZ40715.1]; M666_11915 [AIZ42233.1]; M666_01620 [AIZ40393.1]; M666_02550 [AIZ40551.1]; M666_02600 [AIZ40561.1]; M666_02605 [AIZ40562.1]; M666_02985 [AIZ40631.1]; M666_10460 [AIZ41965.1]; M666_13995 [AIZ42592.1]; M666_15420 [AIZ42833.1]; M666_17010 [AIZ43099.1]; M666_17120 [AIZ43119.1]; M666_17645 [AIZ43216.1]; M666_18215 [AIZ43313.1]; M666_18915 [AIZ43438.1]; M666_18920 [AIZ43439.1]; M666_19455 [AIZ43535.1]; M666_05530 [AIZ41070.1]
GT4 (6): M666_03435 [AIZ40711.1]; M666_12265 [AIZ42291.1]; M666_12295 [AIZ42297.1]; M666_12190 [AIZ42279.1]; M666_16245 [AIZ42971.1]; M666_16260 [AIZ42974.1]
GT5 (2): M666_00870 [AIZ40253.1]; M666_03565 (fragment) [AIZ40728.1]
GT9 (1): M666_05495 [AIZ41063.1]
GT19 (1): M666_02420 [AIZ40528.1]
GT20 (1): M666_18295 [AIZ43328.1]
GT26 (1): M666_03485 [AIZ43650.1]
GT28 (1): M666_08415 [AIZ41594.1]
GT30 (1): M666_07410 [AIZ41413.1]
GT51 (4): M666_08475 [AIZ41605.1]; M666_09310 [AIZ41759.1]; M666_03850 [AIZ40777.1]; M666_05240 [AIZ41013.1]
GT83 (1): M666_10350 [AIZ41944.1]
GT119 (2): M666_02390 [AIZ43635.1]; M666_08410 [AIZ41593.1]
GTnc (4): M666_13905 [AIZ42574.1]; M666_11935 [AIZ42236.1]; M666_16980 [AIZ43095.1]; M666_05535 [AIZ41071.1]
PL6 (2): M666_17465 [AIZ43186.1]; M666_19570 [AIZ43555.1]
PL7 (2): M666_17435 [AIZ43181.1]; M666_13155 [AIZ42443.1]
PL12 (1): M666_19565 [AIZ43554.1]
PL17 (1): M666_17460 [AIZ43185.1]
PL33 (1): M666_00045 [AIZ43603.1]
PL40 (1): M666_00090 [AIZ40118.1]
PL43 (1): M666_00025 [AIZ40112.1]
CE6 (1): M666_07360 [AIZ41404.1]
CE11 (1): M666_17205 [AIZ43136.1]
CE14 (1): M666_13550 [AIZ42507.1]
CE20 (1): M666_19760 [AIZ43585.1]
CBM4+CBM4 (1): M666_02165 [AIZ40482.1]
CBM6+CBM47+PL7 (1): M666_11595 [AIZ42179.1]
CBM13 (1): M666_12640 [AIZ42355.1]
CBM48+GH13 (2): M666_11360 [AIZ42133.1]; M666_14435 [AIZ43790.1]
CBM50 (1): M666_11445 [AIZ42149.1]
CBM50+CBM50+CBM50+CBM50+CBM50 (1): M666_10370 [AIZ41948.1]
CBM98+CBM48+GH13 (1): M666_09965 [AIZ41882.1]
CBM99+CBM99 (1): M666_09760 [AIZ41844.1]
CBM103+GH16 (1): M666_00225 [AIZ40141.1]